Ergosterol biosynthesis in Aspergillus novofumigatus IBT 16806

Class: Steroid metabolism. Proteins placed by automatic annotation (unreviewed entries).

Other members. Genes: P174DRAFT_442147 (A0A2I1CAZ3)
